One subsystem of EMBL GEMs Corynebacterium nuruki S6 4, a genome-scale metabolic model of Corynebacterium nuruki S6 4: 11 reactions and 14 genes.
The model file names no subsystems; reactions are grouped by the subsystem or pathway that their identifiers have in BiGG, VMH, KEGG or MetaCyc, so a group may be only a fragment of its pathway.

1. 4 hydroxybenzoate NADPHoxygen oxidoreductase  3 hydroxylating, EC 1.14.13.33
   4-Hydroxybenzoate + H+ + NADPH + O2 -> H2O + NADP+ + 3,4-Dihydroxybenzoate  (cytosol)
   Genes: WP_010121811.1

2. Protocatechuate 3 4 dioxygenase, EC 1.13.11.3
   O2 + 3,4-Dihydroxybenzoate -> 2 H+ + Cis,cis-Butadiene-1,2,4-tricarboxylate  (cytosol)
   Genes: WP_010121814.1 and WP_010121815.1

3. MUCCY kt, EC 5.5.1.2
   H+ + Cis,cis-Butadiene-1,2,4-tricarboxylate -> 4-Carboxymuconolactone  (cytosol)
   Genes: WP_010121813.1

4. 4CMLCL kt, EC 4.1.1.44
   H+ + 4-Carboxymuconolactone -> CO2 + 5-Oxo-4,5-dihydrofuran-2-acetate  (cytosol)
   Genes: WP_010121812.1

5. Mucolactone isomerase, EC 5.3.3.4
   Mucolactone <-> 5-Oxo-4,5-dihydrofuran-2-acetate  (cytosol)
   Genes: WP_010121783.1

6. 3-oxoadipate enol-lactone hydrolase, EC 3.1.1.24
   H2O + 5-Oxo-4,5-dihydrofuran-2-acetate -> H+ + 3-Oxoadipate  (cytosol)
   Genes: WP_010121778.1 or WP_010121808.1

7. 3-oxoadipate CoA-transferase, EC 2.8.3.6
   Succinyl-CoA + 3-Oxoadipate -> 3-Oxoadipyl-CoA + Succinate  (cytosol)

8. Benzoate 1,2-dioxygenase, EC 1.14.12.10
   H+ + NADH + O2 + Benzoate -> NAD+ + Cis-1,2-Dihydroxycyclohexa-3,5-diene-1-carboxylate  (cytosol)
   Genes: (WP_010121789.1 and WP_029449992.1) or (WP_010121789.1 and WP_029449990.1 and WP_029449992.1)

9. 1,2-dihydrodihydroxybenzoate dehydrogenase, EC 1.3.1.25
   NAD+ + Cis-1,2-Dihydroxycyclohexa-3,5-diene-1-carboxylate -> CO2 + NADH + Catechol  (cytosol)
   Genes: WP_010121791.1

10. Catechol 1,2-dioxygenase;, EC 1.13.11.1
   O2 + Catechol -> 2 H+ + Cis,cis-Muconate  (cytosol)
   Genes: WP_010121786.1

11. Muconate cycloisomerase, EC 5.5.1.1
   H+ + Cis,cis-Muconate <-> Mucolactone  (cytosol)
   Genes: WP_010121785.1

Genes: WP_010121812.1, WP_010121811.1, WP_010121789.1, WP_029449992.1, WP_029449990.1, WP_010121791.1, WP_010121786.1, WP_010121785.1, WP_010121813.1, WP_010121783.1, WP_010121778.1, WP_010121808.1, WP_010121814.1, WP_010121815.1

Subsystem: Aromatic Compounds Degradation, B Ketoadipate pathway